EMBL GEMs Nocardiopsis kunsanensis DSM 44524: Redox Metabolism
Organism: Nocardiopsis kunsanensis DSM 44524
3 reactions and 4 genes.
The model file names no subsystems; reactions are grouped by the subsystem or pathway that their identifiers have in BiGG, VMH, KEGG or MetaCyc, so a group may be only a fragment of its pathway.

1. Aldehyde dehydrogenase  formaldehyde  NAD, EC 1.2.1.46
   Formaldehyde + H2O + Nicotinamide adenine dinucleotide → Formate + 2 H+ + Nicotinamide adenine dinucleotide - reduced  (cytosol)
   Genes: WP_017576080.1 or WP_017576182.1 or WP_017576398.1

2. BMNMSHS
   Mycothiol (reduced) + Bimane → 2 H+ + Bimane conjugated mycothiol (mtb)  (cytosol)

3. Cys-1D-myo-inositol 2-deoxy-D-glucopyranoside synthase
   ATP + L-Cysteine + 1D-myo-inositol 2-deoxy-D-glucopyranoside → AMP + 2 H+ + Diphosphate + Cys-1D-myo-inositol 2-deoxy-D-glucopyranoside  (cytosol)
   Genes: WP_083904536.1